EMBL GEMs Bellilinea caldifistulae GOMI 1: Riboflavin metabolism
Organism: Bellilinea caldifistulae GOMI 1
3 reactions and 3 genes.
The model file names no subsystems; reactions are grouped by the subsystem or pathway that their identifiers have in BiGG, VMH, KEGG or MetaCyc, so a group may be only a fragment of its pathway.

1. ACP1 FMN, EC 3.1.3.2
   FMN + H2O → Phosphate + Riboflavin  (cytosol)
   Genes: WP_061912985.1

2. GTP cyclohydrolase II
   GTP + 3 H2O → Formate + 2 H+ + Diphosphate + 2 5 Diamino 6 hydroxy 4 5 phosphoribosylamino pyrimidine  (cytosol)
   Genes: WP_061918041.1

3. Diaminohydroxyphosphoribosylaminopyrimidine deaminase
   H+ + H2O + 2 5 Diamino 6 hydroxy 4 5 phosphoribosylamino pyrimidine → 5-Amino-6-(5'-phosphoribosylamino)uracil + Ammonium  (cytosol)
   Genes: WP_082149147.1